Organism: Oryza glumaepatula

Inferred computationally, by protein orthology, from the curated rice pathway; names of forms and residue numbers follow that pathway's proteins.

Steps:

(1) sulfate+ATP->diphosphate+adenosine 5'-phosphosulfate
Inputs: ATP + SO4(2-)
Outputs: APS + diphosphate
Compartment: plastid stroma
Catalyst: sulfate adenylyltransferase, sulfate adenylyltransferase (ATP) activity (EC 2.7.7.4)
Where:
  SO4(2-) = sulfate
  APS = 5'-adenylyl sulfate(2-)
  sulfate adenylyltransferase = any of OGLUM03G33440, OGLUM04G00560

Genes (2): OGLUM03G33440, OGLUM04G00560

Pathway: Sulfate activation for sulfonation
Plant Reactome R-OGU-1119529; GO: 3'-phosphoadenosine 5'-phosphosulfate biosynthetic process (GO:0050428)

Parent pathway: Inorganic nutrients metabolism